Stenotrophomonas maltophilia 2013-SM24

Carbohydrate-active enzymes of this genome, by CAZy family (locus or protein name [GenBank protein]).
Taxonomy ID: 40324
Lineage: cellular organisms; Bacteria; Pseudomonadati; Pseudomonadota; Gammaproteobacteria; Lysobacterales; Lysobacteraceae; Stenotrophomonas; group; Stenotrophomonas maltophilia
Glycoside Hydrolases (GH) in 42 proteins; GlycosylTransferases (GT) in 41 proteins; Polysaccharide Lyases (PL) in 3 proteins; Carbohydrate Esterases (CE) in 4 proteins; Auxiliary Activitys (AA) in 2 proteins; Carbohydrate-Binding Modules (CBM) in 16 proteins

GH2 (1): LQ331_08535 [UGB10894.1]
GH3 (4): LQ331_09825 [UGB11141.1]; LQ331_00670 [UGB09421.1]; LQ331_14220 (NagZ) [UGB08091.1]; LQ331_11450 [UGB07571.1]
GH13 (4): LQ331_10165 [UGB11207.1]; LQ331_04190 [UGB10080.1]; LQ331_04165 [UGB10075.1]; LQ331_10710 (TreY) [UGB07430.1]
GH15 (1): LQ331_15165 [UGB08274.1]
GH18 (1): LQ331_13440 [UGB07944.1]
GH19 (1): LQ331_11830 [UGB07640.1]
GH20 (1): LQ331_16480 [UGB08526.1]
GH23 (3): LQ331_01030 [UGB09492.1]; LQ331_05925 [UGB10408.1]; LQ331_16410 [UGB08512.1]
GH23+CBM50 (2): LQ331_03265 [UGB09906.1]; LQ331_13705 [UGB07993.1]
GH24 (1): LQ331_07300 [UGB10658.1]
GH31+CBM32+CBM51 (1): LQ331_18380 [UGB08884.1]
GH73 (1): LQ331_09120 (FlgJ) [UGB11004.1]
GH77 (1): LQ331_10715 [UGB07431.1]
GH92 (3): LQ331_10465 [UGB11266.1]; LQ331_16085 [UGB08450.1]; LQ331_08510 [UGB11362.1]
GH97 (1): LQ331_04175 [UGB10077.1]
GH102 (1): LQ331_20165 [UGB09221.1]
GH103 (2): LQ331_16600 (MltB) [UGB08548.1]; LQ331_19400 [UGB09070.1]
GH104 (1): LQ331_03575 [UGB09961.1]
GH109 (1): LQ331_18370 [UGB08882.1]
GH144 (1): LQ331_12800 [UGB07827.1]
GH186 (1): LQ331_19845 [UGB09158.1]
GHnc (4): LQ331_20355 [UGB11433.1]; LQ331_11870 [UGB07648.1]; LQ331_16595 [UGB08547.1]; LQ331_03455 (MltG) [UGB09939.1]
GT1 (1): LQ331_19115 [UGB09024.1]
GT2 (14): LQ331_20465 [UGB09276.1]; LQ331_01475 [UGB11309.1]; LQ331_19165 [UGB09034.1]; LQ331_14670 [UGB08179.1]; LQ331_01495 [UGB09584.1]; LQ331_18945 [UGB08992.1]; LQ331_17175 [UGB08658.1]; LQ331_01780 [UGB09638.1]; LQ331_01470 [UGB09580.1]; LQ331_14870 [UGB08217.1]; LQ331_17000 (MdoH) [UGB08626.1]; LQ331_09705 [UGB11118.1]; LQ331_12975 (PgaC) [UGB07860.1]; LQ331_02195 [UGB09717.1]
GT4 (4): LQ331_13595 [UGB07971.1]; LQ331_03095 [UGB09883.1]; LQ331_17180 [UGB08659.1]; LQ331_16075 [UGB08448.1]
GT4+GT2 (1): LQ331_01465 [UGB09579.1]
GT5 (1): LQ331_10730 (GlgA) (fragment) [UGB11376.1]
GT9 (1): LQ331_03310 [UGB09914.1]
GT19 (1): LQ331_05380 (LpxB) [UGB11340.1]
GT20 (1): LQ331_15170 (OtsA) [UGB08275.1]
GT28 (1): LQ331_02040 (MurG) [UGB09689.1]
GT30 (1): LQ331_16055 (WaaA) [UGB08445.1]
GT41 (1): LQ331_02595 [UGB09791.1]
GT51 (4): LQ331_14490 (PbpC) [UGB08143.1]; LQ331_14675 (MtgA) [UGB08180.1]; LQ331_15555 [UGB11398.1]; LQ331_14865 (MrcB) [UGB08216.1]
GT119 (3): LQ331_02035 (FtsW) [UGB09688.1]; LQ331_16610 (RodA) [UGB08550.1]; LQ331_16605 (RodA) [UGB08549.1]
GT121 (2): LQ331_04930 [UGB10220.1]; LQ331_16070 [UGB08447.1]
GTnc (4): LQ331_01775 [UGB09637.1]; LQ331_01825 [UGB09647.1]; LQ331_01520 [UGB09589.1]; LQ331_04935 [UGB10221.1]
PL5 (1): LQ331_05295 [UGB10291.1]
PL6 (1): LQ331_09980 [UGB11171.1]
PL17 (1): LQ331_09985 [UGB11172.1]
CE4+GH153 (1): LQ331_12970 (PgaB) [UGB07859.1]
CE9 (2): LQ331_16450 (NagA) [UGB08520.1]; LQ331_18405 (NagA) [UGB08889.1]
CE11 (1): LQ331_02070 (LpxC) [UGB09695.1]
AA10+CBM73 (2): LQ331_18735 [UGB08954.1]; LQ331_18730 [UGB08953.1]
CBM12+GH18 (1): LQ331_01700 [UGB09623.1]
CBM13+CBM13 (1): LQ331_03640 [UGB09974.1]
CBM32 (1): LQ331_08060 [UGB10805.1]
CBM48+GH13 (3): LQ331_10700 (GlgX) [UGB07428.1]; LQ331_10725 [UGB07433.1]; LQ331_10720 (TreZ) [UGB07432.1]
CBM50 (4): LQ331_17205 [UGB08664.1]; LQ331_13970 [UGB08042.1]; LQ331_17670 [UGB08751.1]; LQ331_06505 [UGB10510.1]